Solute transport > carrier-mediated transport > APC superfamily > AAAP family > amino acid transporter (AAP)
Utricularia gibba, MapMan bin assignment (PLAZA 5.0)

Identifier: 24.2.3.4.1
Parent bin: Solute transport > carrier-mediated transport > APC superfamily > AAAP family

Genes assigned to this bin (4):
- unitig_37.g12629
- unitig_8.g3915
- unitig_22.g6740
- unitig_52.g17216
